A KEGG organism pathway
Organism: Agrobacterium vaccinii (Prokaryotes > Bacteria > Alphaproteobacteria > Agrobacterium)
The steps and any description are KEGG's general ones. This genome's genes are matched to them by orthology.

Interactions and regulation (reference wiring, genes placed by orthology)
- Key: -> activation, -| inhibition, => induced expression, =| repressed expression, --- binding, -+- dissociation, ..> indirect effect, -/- lost interaction, ... state change.
- Orthophosphate is linked to phoR (relation type not given)
- phoR -> phoB (phosphorylation)
- phoB => HRR99_14950 [ALP]
- Potassium cation is linked to HRR99_10510 [envZ] (relation type not given)
- HRR99_10510 [envZ] -> HRR99_10505 [ompR] (phosphorylation)
- Potassium cation -> HRR99_17545 [kdpD]
- HRR99_17545 [kdpD] -> HRR99_17540 [kdpE] (phosphorylation)
- HRR99_17540 [kdpE] => kdpA; kdpB; kdpC
- HRR99_11645 [tctE] -> HRR99_11650 [tctD] (phosphorylation)
- HRR99_11650 [tctD] => HRR99_11670 [tctA] group (HRR99_11670 [tctA], HRR99_14980 [tctA], HRR99_15985 [tctA], HRR99_16100 [tctA], HRR99_19875 [tctA], HRR99_20700 [tctA]); HRR99_11665 [tctB] group (HRR99_11665 [tctB], HRR99_14985 [tctB], HRR99_15990 [tctB], HRR99_16095 [tctB], HRR99_20705 [tctB]); HRR99_11660 [tctC] group (HRR99_11660 [tctC], HRR99_14990 [tctC], HRR99_19880 [tctC], HRR99_20690 [tctC])
- HRR99_00135 [glnD] -> HRR99_09215 [glnB]
- HRR99_09215 [glnB] -> HRR99_07530 [glnL]
- HRR99_07530 [glnL] -> ntrC (phosphorylation)
- ntrC => glnA group (glnA, HRR99_00395 [glnA], HRR99_02020 [glnA], HRR99_10195 [glnA], HRR99_11420 [glnA])
- Nitrogen is linked to HRR99_07530 [glnL] and HRR99_07520 [ntrY] (relation type not given)
- HRR99_07520 [ntrY] -> HRR99_07515 [ntrX] (phosphorylation)
- Succinate/(S)-Malate/L-Aspartate is linked to HRR99_15000 [dctB]/HRR99_21245 [dctB] (relation type not given)
- HRR99_15000 [dctB]/HRR99_21245 [dctB] -> HRR99_14995 [dctD]/HRR99_21250 [dctD] (phosphorylation)
- HRR99_14995 [dctD]/HRR99_21250 [dctD] => HRR99_21240 [dctA]
- HRR99_14610 [chvG] -> HRR99_14615 [chvI] (phosphorylation)
- the complex of HRR99_01660 [cheA]/HRR99_17855 [cheA] + HRR99_00715 [mcp] group (HRR99_00715 [mcp], HRR99_01095 [mcp], HRR99_01605 [mcp], HRR99_01645 [mcp], HRR99_02445 [mcp], HRR99_02555 [mcp], HRR99_02660 [mcp], HRR99_02970 [mcp], HRR99_04570 [mcp], HRR99_08710 [mcp], HRR99_09550 [mcp], HRR99_09650 [mcp], HRR99_09665 [mcp], HRR99_10100 [mcp], HRR99_10345 [mcp], HRR99_11020 [mcp], HRR99_12430 [mcp], HRR99_13430 [mcp], HRR99_13440 [mcp], HRR99_15245 [mcp], HRR99_17865 [mcp], HRR99_17870 [mcp], HRR99_17875 [mcp], HRR99_22735 [mcp]) + HRR99_09870 [cheW] group (HRR99_09870 [cheW], HRR99_13435 [cheW], HRR99_17860 [cheW], HRR99_17880 [cheW]) -> HRR99_01655 [cheY]/HRR99_01675 [cheY]/HRR99_17850 [cheY]; HRR99_01670 [cheB]/HRR99_17890 [cheB]/HRR99_17235 [cheBR] (phosphorylation)
- HRR99_01670 [cheB]/HRR99_17890 [cheB]/HRR99_17235 [cheBR] -| HRR99_00715 [mcp] group (demethylation)
- HRR99_01665 [cheR]/HRR99_17885 [cheR]/HRR99_17235 [cheBR] -> HRR99_00715 [mcp] group (methylation)
- HRR99_03920 [divJ] -> HRR99_06220 [pleD]; HRR99_06215 [divK] (phosphorylation)
- HRR99_06215 [divK] -> HRR99_04265 [pleC]/HRR99_08385 [pleC]
- HRR99_06215 [divK] -| HRR99_07800 [cckA] (indirect effect)
- HRR99_07800 [cckA] -> HRR99_11510 [chpT] (phosphorylation)
- HRR99_11510 [chpT] -| HRR99_12260 [cpdR] (phosphorylation)
- HRR99_11510 [chpT] -> HRR99_11500 [ctrA] (phosphorylation)
- HRR99_04265 [pleC]/HRR99_08385 [pleC] -> HRR99_06220 [pleD] (phosphorylation)
- HRR99_06220 [pleD] is linked to 3',5'-Cyclic diGMP (relation type not given)
- HRR99_14700 [regB] -> HRR99_14695 [regA] (phosphorylation)
- HRR99_14695 [regA] => HRR99_15045 [CYC]/HRR99_21175 [CYC]; petA; HRR99_10645 [CYTB]; HRR99_10640 [CYC1]; ccoN; ccoO; HRR99_06755 [ccoQ]; ccoP

Genes
- phoR (HRR99_01320): phosphate regulon sensor histidine kinase PhoR [K07636; EC 2.7.13.3]
- phoB (HRR99_01350): phosphate regulon transcriptional regulator PhoB [K07657]
- HRR99_14950: alkaline phosphatase [K01077; EC 3.1.3.1]
- HRR99_01325: substrate-binding domain-containing protein [K02040]
- HRR99_10510: two-component sensor histidine kinase [K07638; EC 2.7.13.3]
- HRR99_10505: response regulator transcription factor [K07659]
- HRR99_04235: Do family serine endopeptidase [K04771; EC 3.4.21.107]
- HRR99_09770: Do family serine endopeptidase [K04771; EC 3.4.21.107]
- HRR99_16955: efflux RND transporter periplasmic adaptor subunit [K07799]
- HRR99_20985: efflux RND transporter periplasmic adaptor subunit [K07799]
- HRR99_16950: efflux RND transporter permease subunit [K07788]
- HRR99_20980: efflux RND transporter permease subunit [K07788]
- uraH (HRR99_11045): hydroxyisourate hydrolase [K07127; EC 3.5.2.17]
- msrP (HRR99_05530): protein-methionine-sulfoxide reductase catalytic subunit MsrP [K07147; EC 1.8.-.-]
- msrQ (HRR99_05525): protein-methionine-sulfoxide reductase heme-binding subunit MsrQ [K17247]
- HRR99_01725: flagellin [K02406]
- HRR99_01730: flagellin [K02406]
- HRR99_01735: flagellin [K02406]
- HRR99_01740: flagellin [K02406]
- HRR99_10475: flagellin [K02406]
- motA (HRR99_01560): flagellar motor stator protein MotA [K02556]
- HRR99_17545: sensor histidine kinase KdpD [K07646; EC 2.7.13.3]
- HRR99_17540: response regulator [K07667]
- kdpA (HRR99_17560): potassium-transporting ATPase subunit KdpA [K01546]
- kdpB (HRR99_17555): potassium-transporting ATPase subunit KdpB [K01547; EC 7.2.2.6]
- kdpC (HRR99_17550): potassium-transporting ATPase subunit KdpC [K01548]
- HRR99_11645: sensor histidine kinase [K07649; EC 2.7.13.3]
- HRR99_11650: response regulator transcription factor [K07774]
- HRR99_11670: tripartite tricarboxylate transporter permease [K07793]
- HRR99_14980: tripartite tricarboxylate transporter permease [K07793]
- HRR99_15985: tripartite tricarboxylate transporter permease [K07793]
- HRR99_16100: tripartite tricarboxylate transporter permease [K07793]
- HRR99_19875: tripartite tricarboxylate transporter permease [K07793]
- HRR99_20700: tripartite tricarboxylate transporter permease [K07793]
- HRR99_11665: tripartite tricarboxylate transporter TctB family protein [K07794]
- HRR99_14985: tripartite tricarboxylate transporter TctB family protein [K07794]
- HRR99_15990: tripartite tricarboxylate transporter TctB family protein [K07794]
- HRR99_16095: tripartite tricarboxylate transporter TctB family protein [K07794]
- HRR99_20705: tripartite tricarboxylate transporter TctB family protein [K07794]
- HRR99_11660: tripartite tricarboxylate transporter substrate binding protein [K07795]
- HRR99_14990: tripartite tricarboxylate transporter substrate binding protein BugD [K07795]
- HRR99_19880: tricarboxylate transporter [K07795]
- HRR99_20690: tripartite tricarboxylate transporter substrate binding protein [K07795]
- HRR99_05915: COX15/CtaA family protein [K02259; EC 1.17.99.9]
- dnaA (HRR99_00005): chromosomal replication initiator protein DnaA [K02313]
- mprF (HRR99_21340): bifunctional lysylphosphatidylglycerol flippase/synthetase MprF [K14205; EC 2.3.2.3]
- HRR99_14610: sensor histidine kinase [K14980; EC 2.7.13.3]
- HRR99_14615: response regulator transcription factor [K14981]
- HRR99_13650: CoA ester lyase [K01644; EC 4.1.3.34]
- HRR99_13850: LuxR family transcriptional regulator [K07782]
- HRR99_00660: Flp family type IVb pilin [K02651]
- HRR99_17225: Flp family type IVb pilin [K02651]
- cpaB (HRR99_00650): Flp pilus assembly protein CpaB [K02279]
- HRR99_00645: type II and III secretion system protein family protein [K02280]
- HRR99_00635: CtpF protein [K02282]
- HRR99_00630: CpaF family protein [K02283; EC 7.4.2.8]
- HRR99_00625: type II secretion system F family protein [K12510]
- HRR99_00620: type II secretion system F family protein [K12511]
- HRR99_08225: hypothetical protein [K27080]
- HRR99_00135: [protein-PII] uridylyltransferase [K00990; EC 2.7.7.59]
- HRR99_09215: P-II family nitrogen regulator [K04751]
- HRR99_07530: nitrogen regulation protein NR(II) [K07708; EC 2.7.13.3]
- ntrC (HRR99_07525): nitrogen regulation protein NR(I) [K07712]
- HRR99_00395: glutamine synthetase [K01915; EC 6.3.1.2]
- HRR99_02020: glutamine synthetase [K01915; EC 6.3.1.2]
- glnA (HRR99_09220): type I glutamate--ammonia ligase [K01915; EC 6.3.1.2]
- HRR99_10195: glutamine synthetase [K01915; EC 6.3.1.2]
- HRR99_11420: glutamine synthetase beta-grasp domain-containing protein [K01915; EC 6.3.1.2]
- HRR99_07520: PAS domain-containing sensor histidine kinase [K13598; EC 2.7.13.3]
- HRR99_07515: sigma-54-dependent Fis family transcriptional regulator [K13599]
- HRR99_01510: acetyl-CoA C-acetyltransferase [K00626; EC 2.3.1.9]
- HRR99_13745: acetyl-CoA C-acetyltransferase [K00626; EC 2.3.1.9]
- HRR99_21880: acetyl-CoA acetyltransferase [K00626; EC 2.3.1.9]
- HRR99_15000: sensor histidine kinase [K10125; EC 2.7.13.3]
- HRR99_21245: sensor histidine kinase [K10125; EC 2.7.13.3]
- HRR99_14995: sigma-54-dependent Fis family transcriptional regulator [K10126]
- HRR99_21250: sigma-54-dependent Fis family transcriptional regulator [K10126]
- HRR99_21240: dicarboxylate/amino acid:cation symporter [K11103]
- rpoN (HRR99_00070): RNA polymerase factor sigma-54 [K03092]
- HRR99_01665: protein-glutamate O-methyltransferase [K00575; EC 2.1.1.80]
- HRR99_17885: chemotaxis protein CheR [K00575; EC 2.1.1.80]
- HRR99_17235: PAS domain-containing protein [K13924; EC 2.1.1.80, 3.1.1.61]
- HRR99_00715: HAMP domain-containing protein [K03406]
- HRR99_01095: methyl-accepting chemotaxis protein [K03406]
- HRR99_01605: Cache 3/Cache 2 fusion domain-containing protein [K03406]
- HRR99_01645: globin-coupled sensor protein [K03406]
- HRR99_02445: MCP four helix bundle domain-containing protein [K03406]
- HRR99_02555: cache domain-containing protein [K03406]
- HRR99_02660: methyl-accepting chemotaxis protein [K03406]
- HRR99_02970: MCP four helix bundle domain-containing protein [K03406]
- HRR99_04570: globin-coupled sensor protein [K03406]
- HRR99_08710: cache domain-containing protein [K03406]
- HRR99_09550: HAMP domain-containing protein [K03406]
- HRR99_09650: methyl-accepting chemotaxis protein [K03406]
- HRR99_09665: HAMP domain-containing protein [K03406]
- HRR99_10100: nitrate- and nitrite sensing domain-containing protein [K03406]
- HRR99_10345: methyl-accepting chemotaxis protein [K03406]
- HRR99_11020: HAMP domain-containing protein [K03406]
- HRR99_12430: HAMP domain-containing protein [K03406]
- HRR99_13430: methyl-accepting chemotaxis protein [K03406]
- HRR99_13440: PAS domain S-box protein [K03406]
- HRR99_15245: HAMP domain-containing protein [K03406]
- HRR99_17865: methyl-accepting chemotaxis protein [K03406]
- HRR99_17870: methyl-accepting chemotaxis protein [K03406]
- HRR99_17875: HAMP domain-containing protein [K03406]
- HRR99_22735: cache domain-containing protein [K03406]
- HRR99_09870: purine-binding chemotaxis protein CheW [K03408]
- HRR99_13435: purine-binding chemotaxis protein CheW [K03408]
- HRR99_17860: chemotaxis protein CheW [K03408]
- HRR99_17880: chemotaxis protein CheW [K03408]
- HRR99_01660: chemotaxis protein CheA [K03407; EC 2.7.13.3]
- HRR99_17855: chemotaxis protein CheA [K03407; EC 2.7.13.3]
- HRR99_01655: response regulator [K03413]
- HRR99_01675: response regulator [K03413]
- HRR99_17850: response regulator [K03413]
- HRR99_01670: chemotaxis response regulator protein-glutamate methylesterase [K03412; EC 3.1.1.61, 3.5.1.44]
- HRR99_17890: chemotaxis response regulator protein-glutamate methylesterase [K03412; EC 3.1.1.61, 3.5.1.44]
- HRR99_04265: PAS-domain containing protein [K07716; EC 2.7.13.3]
- HRR99_08385: HAMP domain-containing histidine kinase [K07716; EC 2.7.13.3]
- HRR99_06220: PleD family two-component system response regulator [K02488; EC 2.7.7.65]
- HRR99_03920: two-component sensor histidine kinase [K11357; EC 2.7.13.3]
- HRR99_06215: response regulator [K11443]
- HRR99_07800: response regulator [K13587; EC 2.7.13.3]
- HRR99_11510: histidine phosphotransferase [K13588]
- HRR99_11500: response regulator transcription factor [K13584]
- HRR99_12260: response regulator [K13589]
- HRR99_00730: TRAP transporter substrate-binding protein [K11688]
- HRR99_12420: TRAP transporter substrate-binding protein [K11688]
- HRR99_17695: sialic acid TRAP transporter substrate-binding protein SiaP [K11688]
- HRR99_18210: TRAP transporter substrate-binding protein [K11688]
- HRR99_18540: TRAP transporter substrate-binding protein [K11688]
- HRR99_22815: DctP family TRAP transporter solute-binding subunit [K11688]
- HRR99_12410: TRAP transporter small permease subunit [K11689]
- HRR99_17690: TRAP transporter small permease [K11689]
- HRR99_18220: TRAP transporter small permease [K11689]
- HRR99_18545: TRAP transporter small permease [K11689]
- HRR99_22810: TRAP transporter small permease [K11689]
- HRR99_12415: TRAP transporter large permease subunit [K11690]
- HRR99_17685: TRAP transporter large permease [K11690]
- HRR99_18215: TRAP transporter large permease subunit [K11690]
- HRR99_18550: TRAP transporter large permease [K11690]
- HRR99_22805: TRAP transporter large permease [K11690]
- HRR99_06545: glutaminase [K01425; EC 3.5.1.2]
- HRR99_14700: ActS/PrrB/RegB family redox-sensitive histidine kinase [K15011; EC 2.7.13.3]
- HRR99_14695: ActR/PrrA/RegA family redox response regulator transcription factor [K15012]
- petA (HRR99_10650): ubiquinol-cytochrome c reductase iron-sulfur subunit [K00411; EC 7.1.1.8]
- HRR99_10645: cytochrome b N-terminal domain-containing protein [K00412]
- HRR99_10640: cytochrome c1 [K00413]
- HRR99_15045: cytochrome c family protein [K08738]
- HRR99_21175: cytochrome c family protein [K08738]
- ccoN (HRR99_06745): cytochrome-c oxidase, cbb3-type subunit I [K00404; EC 7.1.1.9]
- ccoO (HRR99_06750): cytochrome-c oxidase, cbb3-type subunit II [K00405]
- HRR99_06755: cbb3-type cytochrome c oxidase subunit 3 [K00407]
- ccoP (HRR99_06760): cytochrome-c oxidase, cbb3-type subunit III [K00406]
- HRR99_05900: polysaccharide export protein [K01991]
- HRR99_21435: polysaccharide export protein [K01991]
- HRR99_14050: low molecular weight phosphotyrosine protein phosphatase [K25307; EC 3.1.3.48]
- HRR99_16025: FecR family protein [K07165]

This pathway is Two-component system - Agrobacterium vaccinii.
KEGG pathway avq02020
Class: Environmental Information Processing > Signal transduction

Two-component signal transduction systems enable bacteria to sense, respond, and adapt to changes in their environment or in their intracellular state. Each two-component system consists of a sensor protein-histidine kinase (HK) and a response regulator (RR). In the prototypical two-component pathway, the sensor HK phosphorylates its own conserved His residue in response to a signal(s) in the environment. Subsequently, the phosphoryl group of HK is transferred onto a specific Asp residue on the RR. The activated RR can then effect changes in cellular physiology, often by regulating gene expression. Two-component pathways thus often enable cells to sense and respond to stimuli by inducing changes in transcription.
